Organism: Dioscorea dumetorum
Source: MapMan bin assignment (PLAZA 5.0)

Subgroup 1 (58):
DDU002G0118, DDU002G0305, DDU045G0004, DDU049G0342, DDU049G0410, DDU049G0499, DDU107G0011, DDU139G0016, DDU141G0006, DDU154G0003, DDU171G0024, DDU205G0055, DDU260G0006, DDU262G0007, DDU272G0582, DDU273G0418, DDU274G0187, DDU274G0289, DDU274G0292, DDU323G0014, DDU353G0025, DDU376G0029, DDU379G0008, DDU407G0198, DDU456G0006,
DDU456G0009, DDU469G0302, DDU469G0414, DDU479G0210, DDU491G0013, DDU500G0231, DDU506G0190, DDU525G0006, DDU541G0005, DDU544G0094, DDU550G0798, DDU550G0946, DDU556G0317, DDU586G0017, DDU595G0002, DDU602G0052, DDU606G0103, DDU611G0028, DDU613G0286, DDU613G0727, DDU643G0149, DDU689G0253, DDU693G0045, DDU693G0206, DDU739G0018,
DDU739G0610, DDU775G0073, DDU775G0194, DDU792G0031, DDU833G0005, DDU871G0024, DDU888G0052, DDU914G0239

SUMO (4):
DDU479G0167, DDU556G0282, DDU088G0017, DDU002G0399

RUB (20):
DDU002G0305, DDU052G0008, DDU102G0079, DDU260G0006, DDU273G0064, DDU351G0006, DDU473G0179, DDU477G0277, DDU500G0222, DDU550G0695, DDU558G0001, DDU613G0396, DDU643G0117, DDU643G0149, DDU733G0003, DDU739G0215, DDU739G0286, DDU810G0007, DDU823G0014, DDU888G0050

UFM (1):
DDU556G1309

MapMan bin: Protein homeostasis > ubiquitin-proteasome system > ubiquitin-fold protein deconjugation
Identifier: 19.2.3
Parent bin: Protein homeostasis > ubiquitin-proteasome system
Child terms with annotated genes: Protein homeostasis > ubiquitin-proteasome system > ubiquitin-fold protein deconjugation > ubiquitin deconjugation (58); Protein homeostasis > ubiquitin-proteasome system > ubiquitin-fold protein deconjugation > SUMO deconjugation (4); Protein homeostasis > ubiquitin-proteasome system > ubiquitin-fold protein deconjugation > RUB deconjugation (20); Protein homeostasis > ubiquitin-proteasome system > ubiquitin-fold protein deconjugation > UFM deconjugation (1)
